Organism: Chenopodium quinoa
Source: MapMan bin assignment (MapMan store resource 546)

Genes assigned to this bin (2):
- aur62031793-ra
- aur62023988-ra

MapMan bin: Cellular respiration > oxidative phosphorylation > ATP synthase complex > assembly > chaperone (ATP10)
Identifier: 2.4.6.3.1
Parent bin: Cellular respiration > oxidative phosphorylation > ATP synthase complex > assembly
